MapMan bin: Protein biosynthesis > organelle machinery > mitochondrial ribosome > large ribosomal subunit proteome > component mtRPL15
Species: Ananas comosus
Database: MapMan bin assignment (PLAZA 5.0)
Identifier: 17.7.1.1.14
Parent bin: Protein biosynthesis > organelle machinery > mitochondrial ribosome > large ribosomal subunit proteome

Genes assigned to this bin (1):
- Aco019776
